# Arginine and proline metabolism - Salinivibrio sp. YCSC6
KEGG pathway saly00330
Organism: Salinivibrio sp. YCSC6 (Prokaryotes > Bacteria > other Gammaproteobacteria > Salinivibrio)
Genes are placed on KEGG's reference pathway by orthology. The organism may not use every step.
Class: Metabolism > Amino acid metabolism

[Proline biosynthesis, glutamate => proline (module M00015, complete in this genome)]
(1) L-Glutamate => L-Glutamyl 5-phosphate. ATP + L-Glutamate <=> ADP + L-Glutamyl 5-phosphate (R00239, EC 2.7.2.11). Catalysed by glutamate 5-kinase: proB (E8E00_09850).
(2) L-Glutamyl 5-phosphate => L-Glutamate 5-semialdehyde. L-Glutamate 5-semialdehyde + Orthophosphate + NADP+ <=> L-Glutamyl 5-phosphate + NADPH + H+ (R03313, EC 1.2.1.41). Catalysed by glutamate-5-semialdehyde dehydrogenase: E8E00_09845.
(3) L-Glutamate 5-semialdehyde <=> (S)-1-Pyrroline-5-carboxylate. L-Glutamate 5-semialdehyde <=> (S)-1-Pyrroline-5-carboxylate + H2O (R03314). Non-enzymatic.
(4) (S)-1-Pyrroline-5-carboxylate <=> L-Proline. L-Proline + NADP+ <=> (S)-1-Pyrroline-5-carboxylate + NADPH + H+ (R01251, EC 1.5.1.2). Catalysed by pyrroline-5-carboxylate reductase: E8E00_01780.

[Proline degradation, proline => glutamate (module M00970, complete in this genome)]
(1) L-Proline => (S)-1-Pyrroline-5-carboxylate. L-Proline + Quinone <=> (S)-1-Pyrroline-5-carboxylate + Hydroquinone (R01253, EC 1.5.5.2). Catalysed by RHH-type transcriptional regulator, proline utilization regulon repressor / proline dehydrogenase / delta 1-pyrroline-5-carboxylate dehydrogenase: putA (E8E00_16035).
(2) (S)-1-Pyrroline-5-carboxylate <=> L-Glutamate 5-semialdehyde. L-Glutamate 5-semialdehyde <=> (S)-1-Pyrroline-5-carboxylate + H2O (R03314). Non-enzymatic.
(3) L-Glutamate 5-semialdehyde => L-Glutamate. L-Glutamate 5-semialdehyde + NADP+ + H2O <=> L-Glutamate + NADPH + H+ (R13148, EC 1.2.1.88). Catalysed by RHH-type transcriptional regulator, proline utilization regulon repressor / proline dehydrogenase / delta 1-pyrroline-5-carboxylate dehydrogenase: putA.

[Arginine succinyltransferase pathway, arginine => glutamate (module M00879, partly present)]
(1) L-Arginine => N2-Succinyl-L-arginine. Succinyl-CoA + L-Arginine <=> CoA + N2-Succinyl-L-arginine (R00832, EC 2.3.1.109). Catalysed by arginine N-succinyltransferase: astA (E8E00_12345).
(2) N2-Succinyl-L-arginine => N2-Succinyl-L-ornithine. Reaction R04189. No gene is listed for this step.
(3) N2-Succinyl-L-ornithine => N-Succinyl-L-glutamate 5-semialdehyde. Reaction R04217. No gene is listed for this step.
(4) N-Succinyl-L-glutamate 5-semialdehyde => N-Succinyl-L-glutamate. N-Succinyl-L-glutamate 5-semialdehyde + NAD+ + H2O <=> N-Succinyl-L-glutamate + NADH + H+ (R05049, EC 1.2.1.71). Catalysed by succinylglutamic semialdehyde dehydrogenase: astD (E8E00_12340).
(5) N-Succinyl-L-glutamate => L-Glutamate. N-Succinyl-L-glutamate + H2O <=> L-Glutamate + Succinate (R00411, EC 3.5.1.96). Catalysed by succinylglutamate desuccinylase: E8E00_06870.

[Further reactions]
gamma-L-Glutamylputrescine => gamma-Glutamyl-gamma-aminobutyraldehyde. gamma-L-Glutamylputrescine + H2O + Oxygen <=> gamma-Glutamyl-gamma-aminobutyraldehyde + Ammonia + Hydrogen peroxide (R07415, EC 1.4.3.-). Catalysed by gamma-glutamylputrescine oxidase: E8E00_05045.
(S)-1-Pyrroline-5-carboxylate <=> L-Proline. L-Proline + NAD+ <=> (S)-1-Pyrroline-5-carboxylate + NADH + H+ (R01248, EC 1.5.1.2). Catalysed by pyrroline-5-carboxylate reductase: E8E00_01780.
4-Guanidinobutanamide => 4-Guanidinobutanoate. 4-Guanidinobutanamide + H2O <=> 4-Guanidinobutanoate + Ammonia (R03180, EC 3.5.1.4). Catalysed by amidase: E8E00_06290.
Creatinine => N-Methylhydantoin. Creatinine + H2O <=> N-Methylhydantoin + Ammonia (R02922, EC 3.5.4.21). Catalysed by cytosine/creatinine deaminase: E8E00_07410.
L-Glutamate 5-semialdehyde => L-Glutamate. L-Glutamate 5-semialdehyde + NAD+ + H2O <=> L-Glutamate + NADH + H+ (R00245, EC 1.2.1.88). Catalysed by RHH-type transcriptional regulator, proline utilization regulon repressor / proline dehydrogenase / delta 1-pyrroline-5-carboxylate dehydrogenase: putA.
(S)-1-Pyrroline-5-carboxylate => L-Glutamate. (S)-1-Pyrroline-5-carboxylate + NAD+ + 2 H2O <=> L-Glutamate + NADH + H+ (R00707, EC 1.2.1.88). Catalysed by RHH-type transcriptional regulator, proline utilization regulon repressor / proline dehydrogenase / delta 1-pyrroline-5-carboxylate dehydrogenase: putA.
L-1-Pyrroline-3-hydroxy-5-carboxylate => Hydroxyproline. Hydroxyproline + NAD+ <=> L-1-Pyrroline-3-hydroxy-5-carboxylate + NADH + H+ (R03291, EC 1.5.1.2). Catalysed by pyrroline-5-carboxylate reductase: E8E00_01780.
L-1-Pyrroline-3-hydroxy-5-carboxylate => Hydroxyproline. Hydroxyproline + NADP+ <=> L-1-Pyrroline-3-hydroxy-5-carboxylate + NADPH + H+ (R03293, EC 1.5.1.2). Catalysed by pyrroline-5-carboxylate reductase: E8E00_01780.
L-4-Hydroxyglutamate semialdehyde => L-erythro-4-Hydroxyglutamate. L-erythro-4-Hydroxyglutamate + NADH + H+ <=> L-4-Hydroxyglutamate semialdehyde + NAD+ + H2O (R05051, EC 1.2.1.88). Catalysed by RHH-type transcriptional regulator, proline utilization regulon repressor / proline dehydrogenase / delta 1-pyrroline-5-carboxylate dehydrogenase: putA.
L-erythro-4-Hydroxyglutamate => (4R)-4-Hydroxy-2-oxoglutarate. L-erythro-4-Hydroxyglutamate + 2-Oxoglutarate <=> (4R)-4-Hydroxy-2-oxoglutarate + L-Glutamate (R05052, EC 2.6.1.1). Catalysed by aspartate aminotransferase: E8E00_13985.
L-1-Pyrroline-3-hydroxy-5-carboxylate => L-erythro-4-Hydroxyglutamate. L-1-Pyrroline-3-hydroxy-5-carboxylate + NAD+ + 2 H2O <=> L-erythro-4-Hydroxyglutamate + NADH + H+ (R04444, EC 1.2.1.88). Catalysed by RHH-type transcriptional regulator, proline utilization regulon repressor / proline dehydrogenase / delta 1-pyrroline-5-carboxylate dehydrogenase: putA.
L-1-Pyrroline-3-hydroxy-5-carboxylate => L-erythro-4-Hydroxyglutamate. L-1-Pyrroline-3-hydroxy-5-carboxylate + NADP+ + 2 H2O <=> L-erythro-4-Hydroxyglutamate + NADPH + H+ (R04445, EC 1.2.1.88). Catalysed by RHH-type transcriptional regulator, proline utilization regulon repressor / proline dehydrogenase / delta 1-pyrroline-5-carboxylate dehydrogenase: putA.

[Modules complete in this genome]
Proline biosynthesis, glutamate => proline (M00015)
Proline degradation, proline => glutamate (M00970)
